Organism: Amycolatopsis acidiphila. Proteins placed by automatic annotation (unreviewed entries).

Member: 3-hydroxyacyl-CoA dehydrogenase (EC 1.1.1.35). Genes: FNH06_32385 (A0A557ZYY9), FNH06_12910 (A0A558AE28), FNH06_08235 (A0A558AHU6), FNH06_08610 (A0A558AI48)
  a (3S)-3-hydroxyacyl-CoA + NAD(+) = a 3-oxoacyl-CoA + NADH + H(+) [RHEA:22432]
Other members. Genes: FNH06_05585 (A0A558AKP0)

Pathway: fatty acid beta-oxidation (lipid metabolism) in Amycolatopsis acidiphila.
